Organism: Mystacornis crossleyi. Proteins placed by automatic annotation (unreviewed entries).

Sub-pathway: L-homocysteine from S-adenosyl-L-homocysteine
Step 1 of 1: adenosylhomocysteinase (EC 3.13.2.1). Genes: Ahcyb (MYSCRO_R10306, A0A7L2S9F5)
  S-adenosyl-L-homocysteine + H2O = L-homocysteine + adenosine [RHEA:21708]

Pathway: L-homocysteine biosynthesis (amino-acid biosynthesis) in Mystacornis crossleyi.
